Glutamine biosynthesis in Rhodobiaceae bacterium SMS8

Genome GCA_003330885.1 (Alphaproteobacteria); 5 of 6 orthologous groups present.

- GlnA, Glutamine synthetase (COG0174; EC 6.3.1.2): RHODOSMS8_00547 (AWZ00101.1, 460 aa), RHODOSMS8_00818 (AWZ00371.1, 470 aa), RHODOSMS8_01365 (AWZ00906.1, 454 aa), RHODOSMS8_03076 (AWZ02586.1, 476 aa)
  L-glutamate + NH4(+) + ATP = L-glutamine + ADP + phosphate + H(+)
- GltB1, Glutamate synthase domain 1 (COG0067; EC 1.4.1.13): RHODOSMS8_02352 (AWZ01876.1, 1578 aa)
  2 L-glutamate + NADP(+) = L-glutamine + 2-oxoglutarate + NADPH + H(+)
- GltB2, Glutamate synthase domain 2 (COG0069; EC 1.4.1.13): RHODOSMS8_02326 (AWZ01850.1, 506 aa), RHODOSMS8_02352 (AWZ01876.1, 1578 aa), RHODOSMS8_03430 (AWZ02936.1, 537 aa)
  2 L-glutamate + NADP(+) = L-glutamine + 2-oxoglutarate + NADPH + H(+)
- GltB3, Glutamate synthase domain 3 (COG0070; EC 1.4.1.13): RHODOSMS8_02352 (AWZ01876.1, 1578 aa)
  2 L-glutamate + NADP(+) = L-glutamine + 2-oxoglutarate + NADPH + H(+)
- GltD, NADPH-dependent glutamate synthase small chain (COG0493; EC 1.4.1.13): RHODOSMS8_02353 (AWZ01877.1, 472 aa), RHODOSMS8_03436 (AWZ02942.1, 678 aa)
  2 L-glutamate + NADP(+) = L-glutamine + 2-oxoglutarate + NADPH + H(+)
Not found in this genome: GdhA (COG0334)
